HATs acetylate histones

Organism: Danio rerio
Source: Reactome R-DRE-3214847

Inferred computationally, by protein orthology, from the curated human pathway; names of forms and residue numbers follow that pathway's proteins.

Parent pathway: Chromatin modifying enzymes

PMID: 17223684, 10373413, 16289629, 10430873, 18722564, 18273021, 17362198, 12368900

Steps (the source gives no order):

Step 1: KAT6A, KAT6B-containing ING5 complexes acetylate replicative histone H3
Reaction: Replicative histone H3 + Ac-CoA → CoA + AcK15-histone H3
Takes place in: nucleoplasm
Catalyst: KAT6:ING5:MEAF6:BRPF1,(2,3), histone acetyltransferase activity (EC 2.3.1.48)
Where:
  Replicative histone H3 = any of hist2h3ca1
  Ac-CoA = acetyl-CoA(4-)
  CoA = coenzyme A(4-)
  AcK15-histone H3 = any of Ack15-HIST1H3A (hist2h3ca1)
  Ack15-HIST1H3A (hist2h3ca1): with N6-acetyl-L-lysine at 15
  KAT6:ING5:MEAF6:BRPF1,(2,3) = complex of KAT6A, MEAF6, ING5 (ing5a), BRPF1, (BRPF2, 3)
  BRPF1, (BRPF2, 3) = any of BRPF1, BRD1, brpf3b
PMID: 10497217, 8782817, 8782818, 11313971, 16651658, 22265014, 17694082, 18794358, 16387653, 23436491

Step 2: NCOA1(868-1441) binds PAX3(1-319)
Reaction: NCOA1 (868-1441) + pax3a → NCOA1(868-1441):PAX3(1-319)
Takes place in: nucleoplasm
Where:
  NCOA1(868-1441):PAX3(1-319) = complex of NCOA1 (868-1441), pax3a
PMID: 15313887

Step 3: MSL acetylates histone H4
Reaction: Ac-CoA + si:ch1073-159d7.2 → si:ch1073-159d7.2 {N6-acetyl-L-lysine at 17} + CoA
Takes place in: nucleoplasm
Catalyst: MSL, histone acetyltransferase activity (EC 2.3.1.48)
Where:
  MSL = complex of KAT8, Ghost homologue of MSL3, MSL1 (msl1a), msl2b
PMID: 7981944, 16543150, 10594033, 16227571, 10786633, 20018852, 22421046

Step 4: NSL acetylates histone H4
Reaction: Ac-CoA + 3 si:ch1073-159d7.2 → AcK-HIST1H4 + CoA
Takes place in: nucleoplasm
Catalyst: NSL (PHF20), histone acetyltransferase activity (EC 2.3.1.48)
Where:
  AcK-HIST1H4 = any of si:ch1073-159d7.2 {N6-acetyl-L-lysine at 6}
  NSL (PHF20) = complex of KAT8, Ghost homologue of KANSL2, phf20a, OGT, hcfc1b, WDR5, kansl1b, MCRS1, KANSL3
PMID: 16543150, 16227571, 20018852

Step 5: KAT7-containing ING4/5 complexes acetylate Me3K-histone H3
Reaction: Me3K5-HIST1H3A (hist2h3ca1) + Ac-CoA → Ack-Me3K5-HIST1H3A (hist2h3ca1) + CoA
Takes place in: nucleoplasm
Catalyst: KAT7:ING4,5 dimers:MEAF6:PHF17,(15,16), histone acetyltransferase activity (EC 2.3.1.48)
Where:
  Me3K5-HIST1H3A (hist2h3ca1): with N6,N6,N6-trimethyl-L-lysine at 5
  Ack-Me3K5-HIST1H3A (hist2h3ca1): with N6,N6,N6-trimethyl-L-lysine at 5, N6-acetyl-L-lysine
  KAT7:ING4,5 dimers:MEAF6:PHF17,(15,16) = complex of kat7b, PHF17,(15,16), MEAF6, ING4,5 dimers
  PHF17,(15,16) = any of jade1, jade2, jade3
  ING4,5 dimers = any of ING4, ING5
  ING4 (as a complex) = complex of 2 ING4
  ING5 = complex of 2 ING5 (ing5a)
PMID: 19187765, 22144582, 15196461, 16387653, 19187766, 18623064, 18239855, 22334692, 18381289

Step 6: NCOA2(869-1464) binds KAT6A(1-1118)
Reaction: KAT6A + NCOA2 (869-1464) → NCOA2(869-1464):KAT6A(1-1118)
Takes place in: nucleoplasm
Where:
  NCOA2(869-1464):KAT6A(1-1118) = complex of KAT6A, NCOA2 (869-1464)
PMID: 9558366

Step 7: Type B histone acetlytransferase complex acetylates histone H4
Reaction: 2 Ac-CoA + si:ch1073-159d7.2 → si:ch1073-159d7.2 {N6-acetyl-L-lysine at 6, N6-acetyl-L-lysine at 13} + 2 CoA
Takes place in: nucleoplasm
Catalyst: HAT1:RBBP7, histone acetyltransferase activity (EC 2.3.1.48)
Where:
  HAT1:RBBP7 = complex of RBBP7, HAT1
PMID: 9427644, 23653357, 20953179

Step 8: ATF2 acetylates histone H2B, H4
Reaction: Histone H2B, H4 + Ac-CoA → CoA + AcK-replicative histone H2B, H4
Takes place in: nucleoplasm
Catalyst: phospho-atf2 homologue F1QIZ9, histone acetyltransferase activity (EC 2.3.1.48)
Where:
  Histone H2B, H4 = any of Histone H2B, si:ch1073-159d7.2
  Histone H2B = any of Histone HIST1H2B, hist2h2l
  Histone HIST1H2B = any of Homologues of HIST1H2BA, hist2h2l
  Homologues of HIST1H2BA = any of si:dkey-23a13.22, HIST1H2BA (zgc:173585), HIST1H2BA (zgc:173587), LOC570661 (zgc:194989), HIST1H2BA homologue R4GE15, si:dkey-261m9.19, si:dkey-261m9.6
  AcK-replicative histone H2B, H4 = any of si:ch1073-159d7.2 {N6-acetyl-L-lysine}, AcK-histone H2B
  AcK-histone H2B = any of AcK-histone HIST1H2B, hist2h2l {N6-acetyl-L-lysine}
  AcK-histone HIST1H2B = any of Homologues of AcK-HIST1H2BA, hist2h2l {N6-acetyl-L-lysine}
  Homologues of AcK-HIST1H2BA = any of si:dkey-23a13.22 {N6-acetyl-L-lysine}, AcK-HIST1H2BA (zgc:173585), AcK-HIST1H2BA (zgc:173587), LOC570661 (zgc:194989) {N6-acetyl-L-lysine}, AcK-HIST1H2BA homologue R4GE15, si:dkey-261m9.19 {N6-acetyl-L-lysine}, si:dkey-261m9.6 {N6-acetyl-L-lysine}
  AcK-HIST1H2BA (zgc:173585): with N6-acetyl-L-lysine
  AcK-HIST1H2BA (zgc:173587): with N6-acetyl-L-lysine
  AcK-HIST1H2BA homologue R4GE15: with N6-acetyl-L-lysine
  phospho-atf2 homologue F1QIZ9: with O-phospho-L-threonine at 71, O-phospho-L-threonine at 69
PMID: 10821277, 19647037, 7737130, 12110590, 11402330, 7737129

Members (37): A0A0R4IVJ0, F1QFR1, F1QIZ9, R4GE15, brpf1, brpf3b, hat1, hcfc1b, hist2h2l, hist2h3ca1, ing4, ing5a, jade1, jade2, jade3, kansl1b, kansl3, kat6a, kat7b, kat8, mcrs1, meaf6, msl1a, msl2b, ncoa1, ncoa2, pax3a, phf20a, rbbp7, si:ch1073-159d7.2, si:dkey-23a13.22, si:dkey-261m9.19, si:dkey-261m9.6, wdr5, zgc:173585, zgc:173587, zgc:194989